Ribosome 30S subunit in Candidatus Diapherotrites archaeon

Genome GCA_016699555.1 (Other_Archaea); 15 of 21 orthologous groups present.

- RpsB, Ribosomal protein S2 (COG0052): IPJ89_01960 (QQR92989.1, 245 aa)
- RpsC, Ribosomal protein S3 (COG0092): IPJ89_01805 (QQR92960.1, 226 aa)
- RpsD, Ribosomal protein S4 or related protein (COG0522): IPJ89_01920 (QQR92982.1, 212 aa)
- RpsE, Ribosomal protein S5 (COG0098): IPJ89_01880 (QQR92974.1, 303 aa)
- RpsG, Ribosomal protein S7 (COG0049): IPJ89_01690 (QQR92939.1, 208 aa)
- RpsH, Ribosomal protein S8 (COG0096): IPJ89_01855 (QQR92969.1, 130 aa)
- RpsI, Ribosomal protein S9 (COG0103): IPJ89_01950 (QQR92987.1, 136 aa)
- RpsJ, Ribosomal protein S10 (COG0051): IPJ89_01715 (QQR92944.1, 104 aa)
- RpsK, Ribosomal protein S11 (COG0100): IPJ89_01925 (QQR92983.1, 130 aa)
- RpsL, Ribosomal protein S12 (COG0048): IPJ89_01685 (QQR93168.1, 142 aa)
- RpsM, Ribosomal protein S13 (COG0099): IPJ89_01915 (QQR92981.1, 169 aa)
- RpsN, Ribosomal protein S14 (COG0199): IPJ89_01850 (QQR93170.1, 52 aa)
- RpsO, Ribosomal protein S15P/S13E (COG0184): IPJ89_01310 (QQR92866.1, 135 aa)
- RpsQ, Ribosomal protein S17 (COG0186): IPJ89_01825 (QQR92964.1, 127 aa)
- RpsS, Ribosomal protein S19 (COG0185): IPJ89_01795 (QQR92958.1, 138 aa)
Not found in this genome: RpsA (COG0539), RpsF (COG0360), RpsP (COG0228), RpsR (COG0238), RpsT (COG0268), RpsU (COG0828)
